External stimuli response > symbiont > symbiosis signalling pathway > receptor kinase (SymRK/DMI2)
Malus domestica, MapMan bin assignment (PLAZA 5.0)

Identifier: 26.10.1.3
Parent bin: External stimuli response > symbiont > symbiosis signalling pathway

Genes assigned to this bin (1):
- MD01G1044500
